L-phenylalanine biosynthesis in Vibrio vulnificus CMCP6

Class: Amino-acid biosynthesis. Proteins placed by automatic annotation (unreviewed entries).

Sub-pathway: phenylpyruvate from prephenate
Step 1 of 1: prephenate dehydratase (EC 4.2.1.51); chorismate mutase (EC 5.4.99.5). Genes: VV1_0487 (A0A3Q0L258)
  prephenate + H(+) = 3-phenylpyruvate + CO2 + H2O [RHEA:21648]
  chorismate = prephenate [RHEA:13897]
